Succinyl-CoA Biosynthesis

Organism: Canis familiaris
Source: Reactome R-CFA-9853506; GO: succinyl-CoA biosynthetic process (GO:1901290)

Inferred computationally, by protein orthology, from the curated human pathway; names of forms and residue numbers follow that pathway's proteins.

Evidence (PubMed): 9727038, 2188967, 11752427, 37217784, 36854377, 33684457

Part of: Citric acid cycle (TCA cycle)

Steps in order, forming a cycle whose starting point here is arbitrary:

Step 1: OGDH dimer decarboxylates 2-OG
Lipo-K110-DLST + 2OG + H+ => SuccinyllipoH2-K110-DLST + CO2
Location: mitochondrial matrix
Catalysed by: OGDH complex, oxoglutarate dehydrogenase (succinyl-transferring) activity (active unit: OGDH dimer) (EC 1.2.4.2)
Activators (+): ATP | NADH
Negative regulators: ADP | Ca2+
Where:
  Lipo-K110-DLST: with N6-lipoyl-L-lysine at 110
  2OG = 2-oxoglutarate(2-)
  SuccinyllipoH2-K110-DLST: with N6-lipoyl-L-lysine at 110
  OGDH complex = complex of 8 OGDH dimer, 6 Homologues of MRPS36, 12 lipo-DLST trimer, 6 DLD dimer:2xFAD
  OGDH dimer = complex of 2 alpha-ketoglutarate dehydrogenase E1 holoenzyme
  alpha-ketoglutarate dehydrogenase E1 holoenzyme = complex of OGDH, TDP, Ca2+, Mg2+
  TDP = thiamine(1+) diphosphate(3-)
  Homologues of MRPS36 = any of A0A8I3MWG4, A0A8I3N7T9, KGD4, A0A8I3NNB8
  lipo-DLST trimer = complex of 3 Lipo-K110-DLST
  DLD dimer:2xFAD = complex of 2 DLD, 2 FAD
Evidence (PubMed): 25210035, 24495017, 28435050, 35272141
Follows, from another pathway: IDH3 complex decarboxylates isocitrate (in Citric acid cycle (TCA cycle)); IDH2 dimer decarboxylates isocitrate (in Citric acid cycle (TCA cycle)); NNT dimer transfers proton from NADPH to NAD+ (in Citric acid cycle (TCA cycle)); MDH2 dimer dehydrogenates MAL (in Citric acid cycle (TCA cycle))
Followed by: step 2
Leads on, in another pathway, to: RHAG transports CO2 from extracellular region to cytosol (in Erythrocytes take up carbon dioxide and release oxygen); AQP1 tetramer transports CO2 from extracellular region to cytosol (in Erythrocytes take up carbon dioxide and release oxygen); Carbonic anhydrase hydrates carbon dioxide (mitochondria) (in Reversible hydration of carbon dioxide); SUCLG1/A2 cleaves succinyl-CoA (in Citric acid cycle (TCA cycle)); Carbonic anhydrase hydrates carbon dioxide (plasma membrane) (in Reversible hydration of carbon dioxide); NADH enters the respiratory chain at Complex I (in Respiratory electron transport); H2O + CO2 -> H+ + HCO3- (in Erythrocytes take up carbon dioxide and release oxygen); SUCLG1/G2 cleaves succinyl-CoA (in Citric acid cycle (TCA cycle)); Carbonic anhydrase hydrates carbon dioxide (cytosol) (in Reversible hydration of carbon dioxide)

Step 2: DLST transfers succinyl to CoA
SuccinyllipoH2-K110-DLST + CoA => LipoH2-K110-DLST + SUCC-CoA
Location: mitochondrial matrix
Catalysed by: OGDH complex, dihydrolipoyllysine-residue succinyltransferase activity (active unit: lipo-DLST trimer) (EC 2.3.1.61)
Where:
  CoA = coenzyme A(4-)
  LipoH2-K110-DLST: with N6-lipoyl-L-lysine at 110
  SUCC-CoA = succinyl-CoA(5-)
Evidence (PubMed): 8076640, 33684457, 30929736
Follows, from another pathway: CS acetylates OA to citrate (in Citric acid cycle (TCA cycle))
Followed by: step 3

Step 3: DLD dimer dehydrogenates dihydrolipoyl
LipoH2-K110-DLST + NAD => Lipo-K110-DLST + H+ + NADH
Location: mitochondrial matrix
Catalysed by: OGDH complex, dihydrolipoyl dehydrogenase (NADH) activity (active unit: DLD dimer:2xFAD) (EC 1.8.1.4)
Evidence (PubMed): 26456061, 28579060, 15946682, 37701333
Followed by: step 1

Genes (7): A0A8I3MWG4, A0A8I3N7T9, A0A8I3NNB8, DLD, DLST, KGD4, OGDH